Organism: Sinorhizobium mexicanum. Proteins placed by automatic annotation (unreviewed entries).

Member: glucose-6-phosphate isomerase (EC 5.3.1.9). Genes: pgi (FKV68_02850, A0A859QBN0)
  alpha-D-glucose 6-phosphate = beta-D-fructose 6-phosphate [RHEA:11816]
Member: triose-phosphate isomerase (EC 5.3.1.1). Genes: tpiA (FKV68_07745, A0A859QHS9)
  D-glyceraldehyde 3-phosphate = dihydroxyacetone phosphate [RHEA:18585]
Member: phosphoenolpyruvate carboxykinase (ATP) (EC 4.1.1.49). Genes: pckA (FKV68_00230, A0A859QLG3)
  oxaloacetate + ATP = phosphoenolpyruvate + ADP + CO2 [RHEA:18617]
Member: pyruvate carboxylase (EC 6.4.1.1). Genes: pyc (FKV68_20220, A0A859QVN0)
  hydrogencarbonate + pyruvate + ATP = oxaloacetate + ADP + phosphate + H(+) [RHEA:20844]

Pathway: gluconeogenesis (carbohydrate biosynthesis) in Sinorhizobium mexicanum.
